A KEGG organism pathway
Organism: Paracoccus aestuarii (Prokaryotes > Bacteria > Alphaproteobacteria > Paracoccus)
Derived from the reference map by orthology, which does not show that the pathway is active here.

## Reactions
* di-trans,poly-cis-Undecaprenyl diphosphate => di-trans,poly-cis-Undecaprenyl phosphate. di-trans,poly-cis-Undecaprenyl diphosphate + H2O <=> di-trans,poly-cis-Undecaprenyl phosphate + Orthophosphate (R05627, EC 3.6.1.27). Catalysed by undecaprenyl-diphosphatase: JHW48_01450.

Name of this pathway: Teichoic acid biosynthesis - Paracoccus aestuarii
KEGG pathway paex00552
Class: Metabolism > Glycan biosynthesis and metabolism

Teichoic acids (TAs) are a class of cell surface glycopolymers found in the cell wall of Gram-positive bacteria. They are anionic polymers consisting of glycerol phosphate (GroP) or ribitol phosphate (RboP) repeat units linked by phosphodiester bonds. There are two types of teichoic acids: wall teichoic acid (WTA), which is attached to peptidoglycan by a disaccharide linkage unit, and lipoteichoic acid (LTA), which is attached to the plasma membrane by the Glc-DAG anchor. The repat units of both WTA and LTA may further be modified by glycosyl residues and/or D-alanine esters, generating structural variations.
